Nitrogen metabolism in Parafilimonas terrae DSM 28286
Subsystem of EMBL GEMs Parafilimonas terrae DSM 28286, a genome-scale metabolic model of Parafilimonas terrae DSM 28286. It holds 8 reactions and 6 genes.
The model file names no subsystems; reactions are grouped by the subsystem or pathway that their identifiers have in BiGG, VMH, KEGG or MetaCyc, so a group may be only a fragment of its pathway.

reaction | equation | compartment | EC | gene rule | PMID
AGMDA: Agmatine deaminase | Agmatine + H2O -> H+ + Ammonium + N-Carbamoylputrescine | cytosol | 3.5.3.12 | WP_090656162.1 | -
CBPAH: N-carbamoylputrescine amidohydrolase | 2 H+ + 2 H2O + N-Carbamoylputrescine -> Bicarbonate + Ammonium + Putrescine | cytosol | - | WP_090655693.1 | -
ALLTN: Allantoinase | Allantoin + H2O -> Allantoate + H+ | cytosol | 3.5.2.5 | WP_090660459.1 or WP_090662942.1 | -
GLYCL_2: GLYCL 2 | CO2 + 5,10-Methylenetetrahydrofolate + Nicotinamide adenine dinucleotide - reduced + Ammonium -> Glycine + Nicotinamide adenine dinucleotide + 5,6,7,8-Tetrahydrofolate | cytosol | 2.1.2.10 | WP_090663215.1 | -
H2CO3D: Carboxylic acid dissociation | CO2 + H2O <-> Carbonic acid | cytosol | - | WP_090658018.1 | -
NTRIR3pp: Nitrite Reductase (Ubiquinole-8, periplasm) | 3 Ubiquinol-8 [cytosol] + 2 H+ [periplasm] + Nitrite [periplasm] -> 3 Ubiquinone-8 [cytosol] + 2 H2O [periplasm] + Ammonium [periplasm] | several | - | - | -
NTRIR4pp: Nitrite Reductase (Menaquinole-8, periplasm) | 3 Menaquinol 8 [cytosol] + 2 H+ [periplasm] + Nitrite [periplasm] -> 3 Menaquinone 8 [cytosol] + 2 H2O [periplasm] + Ammonium [periplasm] | several | - | - | -
UGLYCH: Ureidoglycolate hydrolase | 2 H+ + H2O + (-)-Ureidoglycolate -> CO2 + Glyoxylate + 2 Ammonium | cytosol | 3.5.3.19 | - | -